Organism: Alkalimarinus coralli SCSIO 12638, genome GCF_023650495.1 (Gammaproteobacteria); 7 of 13 orthologous groups of one pathway present.

- PanB, Ketopantoate hydroxymethyltransferase (COG0413; EC 2.1.2.11): MY524_RS13935 (WP_250656488.1, 263 aa)
  (6R)-5,10-methylene-5,6,7,8-tetrahydrofolate + 3-methyl-2-oxobutanoate + H2O = 2-dehydropantoate + (6S)-5,6,7,8-tetrahydrofolate
- PanE, Ketopantoate reductase (COG1893; EC 1.1.1.169): MY524_RS20045 (WP_250657629.1, 317 aa)
  (R)-pantoate + NADP(+) = 2-dehydropantoate + NADPH + H(+)
- GadA, Aspartate 1-decarboxylase (COG0076; EC 4.1.1.11): MY524_RS15155 (WP_250656706.1, 554 aa)
  L-aspartate + H(+) = beta-alanine + CO2
- PanC, Pantothenate synthetase (pantoate--beta-alanine ligase, AMP-forming) (COG0414; EC 6.3.2.1): MY524_RS13930 (WP_250656487.1, 280 aa)
  (R)-pantoate + beta-alanine + ATP = (R)-pantothenate + AMP + diphosphate + H(+)
- CoaBC, Phosphopantothenoylcysteine synthetase (COG0452; EC 4.1.1.36;EC 6.3.2.5): MY524_RS14810 (WP_250656641.1, 398 aa)
  N-[(R)-4-phosphopantothenoyl]-L-cysteine + H(+) = (R)-4'-phosphopantetheine + CO2; (R)-4'-phosphopantothenate + L-cysteine + CTP = N-[(R)-4-phosphopantothenoyl]-L-cysteine + CMP + diphosphate + H(+)
- CoaD, Phosphopantetheine adenylyltransferase (COG0669; EC 2.7.7.3): MY524_RS15285 (WP_250656731.1, 159 aa)
  (R)-4'-phosphopantetheine + ATP + H(+) = 3'-dephospho-CoA + diphosphate
- CoaE, Dephospho-CoA kinase (COG0237; EC 2.7.1.24): MY524_RS18550 (WP_250657340.1, 204 aa)
  3'-dephospho-CoA + ATP = ADP + CoA + H(+)
Not found in this genome: PanD (COG0853), aPPS (COG1701), CoaA (COG1072), PanK (COG5146), PoK (COG1829), CAB4 (COG1019)

Pathway or system: Pantothenate/CoA biosynthesis.
